Cell Envelope Biosynthesis in Roseovarius lutimaris DSM 28463
Subsystem of EMBL GEMs Roseovarius lutimaris DSM 28463, a genome-scale metabolic model of Roseovarius lutimaris DSM 28463. It holds 124 reactions and 47 genes.
The model file names no subsystems; reactions are grouped by the subsystem or pathway that their identifiers have in BiGG, VMH, KEGG or MetaCyc, so a group may be only a fragment of its pathway.

1. 3-oxoacyl-[acyl-carrier-protein] reductase (n-C4:0), EC 1.1.1.100
   Acetoacetyl-ACP + H+ + NADPH ⇌ (3R)-3-Hydroxyacyl-[acyl-carrier protein] + NADP+  (cytosol)
   Genes: WP_092835201.1 or WP_092835948.1 or WP_092836777.1 or WP_092838681.1 or WP_092839934.1 or WP_092842229.1

2. 3-hydroxyacyl-[acyl-carrier-protein] dehydratase (n-C4:0), EC 4.2.1.58
   (3R)-3-Hydroxyacyl-[acyl-carrier protein] → But-2-enoyl-[acyl-carrier protein] + H2O  (cytosol)
   Genes: WP_092833246.1 or WP_092836447.1

3. Enoyl-[acyl-carrier-protein] reductase (NADH) (n-C4:0), EC 2.3.1.-
   But-2-enoyl-[acyl-carrier protein] + H+ + NADH → Butyryl-ACP (n-C4:0ACP) + NAD+  (cytosol)
   Genes: WP_092837038.1

4. 3-oxoacyl-[acyl-carrier-protein] synthase (n-C6:0), EC 2.3.1.86
   Butyryl-ACP (n-C4:0ACP) + H+ + Malonyl-[acyl-carrier protein] → 3-Oxohexanoyl-[acyl-carrier protein] + Acyl carrier protein + CO2  (cytosol)
   Genes: WP_092833497.1 or WP_092836450.1 or WP_092836783.1 or WP_092837231.1

5. 3-oxoacyl-[acyl-carrier-protein] reductase (n-C6:0), EC 2.3.1.86
   3-Oxohexanoyl-[acyl-carrier protein] + H+ + NADPH ⇌ (R)-3-Hydroxyhexanoyl-[acyl-carrier protein] + NADP+  (cytosol)
   Genes: WP_092835201.1 or WP_092835948.1 or WP_092836777.1 or WP_092838681.1 or WP_092839934.1 or WP_092842229.1

6. 3-hydroxyacyl-[acyl-carrier-protein] dehydratase (n-C6:0), EC 4.2.1.59
   (R)-3-Hydroxyhexanoyl-[acyl-carrier protein] → H2O + Trans-Hex-2-enoyl-[acyl-carrier protein]  (cytosol)
   Genes: WP_092833246.1 or WP_092836447.1

7. Enoyl-[acyl-carrier-protein] reductase (NADH) (n-C6:0), EC 2.3.1.-
   H+ + NADH + Trans-Hex-2-enoyl-[acyl-carrier protein] → Hexanoyl-ACP (n-C6:0ACP) + NAD+  (cytosol)
   Genes: WP_092837038.1

8. 3-oxoacyl-[acyl-carrier-protein] synthase (n-C8:0), EC 2.3.1.86
   H+ + Hexanoyl-ACP (n-C6:0ACP) + Malonyl-[acyl-carrier protein] → 3-Oxooctanoyl-[acyl-carrier protein] + Acyl carrier protein + CO2  (cytosol)
   Genes: WP_092833497.1 or WP_092836450.1 or WP_092836783.1 or WP_092837231.1

9. 3-oxoacyl-[acyl-carrier-protein] reductase (n-C8:0), EC 2.3.1.86
   3-Oxooctanoyl-[acyl-carrier protein] + H+ + NADPH ⇌ (R)-3-Hydroxyoctanoyl-[acyl-carrier protein] + NADP+  (cytosol)
   Genes: WP_092835201.1 or WP_092835948.1 or WP_092836777.1 or WP_092838681.1 or WP_092839934.1 or WP_092842229.1

10. 3-hydroxyacyl-[acyl-carrier-protein] dehydratase (n-C8:0), EC 4.2.1.59
   (R)-3-Hydroxyoctanoyl-[acyl-carrier protein] → H2O + Trans-Oct-2-enoyl-[acyl-carrier protein]  (cytosol)
   Genes: WP_092833246.1 or WP_092836447.1

11. Enoyl-[acyl-carrier-protein] reductase (NADH) (n-C8:0), EC 2.3.1.-
   H+ + NADH + Trans-Oct-2-enoyl-[acyl-carrier protein] → NAD+ + Octanoyl-ACP (n-C8:0ACP)  (cytosol)
   Genes: WP_092837038.1

12. 3-oxoacyl-[acyl-carrier-protein] synthase (n-C10:0), EC 2.3.1.86
   H+ + Malonyl-[acyl-carrier protein] + Octanoyl-ACP (n-C8:0ACP) → 3-Oxodecanoyl-[acyl-carrier protein] + Acyl carrier protein + CO2  (cytosol)
   Genes: WP_092833497.1 or WP_092836450.1 or WP_092836783.1 or WP_092837231.1

13. 3-oxoacyl-[acyl-carrier-protein] reductase (n-C10:0), EC 2.3.1.86
   3-Oxodecanoyl-[acyl-carrier protein] + H+ + NADPH ⇌ (R)-3-Hydroxydecanoyl-[acyl-carrier protein] + NADP+  (cytosol)
   Genes: WP_092835201.1 or WP_092835948.1 or WP_092836777.1 or WP_092838681.1 or WP_092839934.1 or WP_092842229.1

14. 3-hydroxyacyl-[acyl-carrier-protein] dehydratase (n-C10:0), EC 4.2.1.59
   (R)-3-Hydroxydecanoyl-[acyl-carrier protein] → H2O + Trans-Dec-2-enoyl-[acyl-carrier protein]  (cytosol)
   Genes: WP_092833246.1 or WP_092836447.1

15. Enoyl-[acyl-carrier-protein] reductase (NADH) (n-C10:0), EC 2.3.1.-
   H+ + NADH + Trans-Dec-2-enoyl-[acyl-carrier protein] → Decanoyl-ACP (n-C10:0ACP) + NAD+  (cytosol)
   Genes: WP_092837038.1

16. 3-oxoacyl-[acyl-carrier-protein] synthase (n-C12:0), EC 2.3.1.86
   Decanoyl-ACP (n-C10:0ACP) + H+ + Malonyl-[acyl-carrier protein] → 3-Oxododecanoyl-[acyl-carrier protein] + Acyl carrier protein + CO2  (cytosol)
   Genes: WP_092833497.1 or WP_092836450.1 or WP_092836783.1 or WP_092837231.1

17. 3-oxoacyl-[acyl-carrier-protein] reductase (n-C12:0), EC 2.3.1.86
   3-Oxododecanoyl-[acyl-carrier protein] + H+ + NADPH ⇌ (R)-3-Hydroxydodecanoyl-[acyl-carrier protein] + NADP+  (cytosol)
   Genes: WP_092835201.1 or WP_092835948.1 or WP_092836777.1 or WP_092838681.1 or WP_092839934.1 or WP_092842229.1

18. 3-hydroxyacyl-[acyl-carrier-protein] dehydratase (n-C12:0), EC 4.2.1.59
   (R)-3-Hydroxydodecanoyl-[acyl-carrier protein] → H2O + Trans-Dodec-2-enoyl-[acyl-carrier protein]  (cytosol)
   Genes: WP_092833246.1 or WP_092836447.1

19. Enoyl-[acyl-carrier-protein] reductase (NADH) (n-C12:0), EC 2.3.1.-
   H+ + NADH + Trans-Dodec-2-enoyl-[acyl-carrier protein] → Dodecanoyl-ACP (n-C12:0ACP) + NAD+  (cytosol)
   Genes: WP_092837038.1

20. 3-oxoacyl-[acyl-carrier-protein] synthase (n-C14:0), EC 2.3.1.86
   Dodecanoyl-ACP (n-C12:0ACP) + H+ + Malonyl-[acyl-carrier protein] → 3-Oxotetradecanoyl-[acyl-carrier protein] + Acyl carrier protein + CO2  (cytosol)
   Genes: WP_092833497.1 or WP_092836450.1 or WP_092836783.1 or WP_092837231.1

21. 3-oxoacyl-[acyl-carrier-protein] reductase (n-C14:0), EC 2.3.1.86
   3-Oxotetradecanoyl-[acyl-carrier protein] + H+ + NADPH ⇌ (R)-3-Hydroxytetradecanoyl-[acyl-carrier protein] + NADP+  (cytosol)
   Genes: WP_092835201.1 or WP_092835948.1 or WP_092836777.1 or WP_092838681.1 or WP_092839934.1 or WP_092842229.1

22. 3-hydroxyacyl-[acyl-carrier-protein] dehydratase (n-C14:0), EC 4.2.1.59
   (R)-3-Hydroxytetradecanoyl-[acyl-carrier protein] → H2O + Trans-Tetradec-2-enoyl-[acyl-carrier protein]  (cytosol)
   Genes: WP_092833246.1 or WP_092836447.1

23. Enoyl-[acyl-carrier-protein] reductase (NADH) (n-C14:0), EC 2.3.1.-
   H+ + NADH + Trans-Tetradec-2-enoyl-[acyl-carrier protein] → Myristoyl-ACP (n-C14:0ACP) + NAD+  (cytosol)
   Genes: WP_092837038.1

24. 3-oxoacyl-[acyl-carrier-protein] synthase (n-C16:0), EC 2.3.1.86
   H+ + Malonyl-[acyl-carrier protein] + Myristoyl-ACP (n-C14:0ACP) → 3-Oxohexadecanoyl-[acyl-carrier protein] + Acyl carrier protein + CO2  (cytosol)
   Genes: WP_092833497.1 or WP_092836450.1 or WP_092836783.1 or WP_092837231.1

25. 3-oxoacyl-[acyl-carrier-protein] reductase (n-C16:0), EC 2.3.1.86
   3-Oxohexadecanoyl-[acyl-carrier protein] + H+ + NADPH ⇌ R-3-hydroxypalmitoyl-[acyl-carrier protein] + NADP+  (cytosol)
   Genes: WP_092835201.1 or WP_092835948.1 or WP_092836777.1 or WP_092838681.1 or WP_092839934.1 or WP_092842229.1

26. 3-hydroxyacyl-[acyl-carrier-protein] dehydratase (n-C16:0), EC 4.2.1.59
   R-3-hydroxypalmitoyl-[acyl-carrier protein] → H2O + Trans-Hexadec-2-enoyl-[acyl-carrier protein]  (cytosol)
   Genes: WP_092833246.1 or WP_092836447.1

27. Enoyl-[acyl-carrier-protein] reductase (NADH) (n-C16:0), EC 1.3.1.9
   H+ + NADH + Trans-Hexadec-2-enoyl-[acyl-carrier protein] → NAD+ + Palmitoyl-ACP (n-C16:0ACP)  (cytosol)
   Genes: WP_092837038.1

28. 3-oxoacyl-[acyl-carrier-protein] synthase (n-C18:0), EC 2.3.1.41
   H+ + Malonyl-[acyl-carrier protein] + Palmitoyl-ACP (n-C16:0ACP) → 3-Oxooctadecanoyl-[acyl-carrier protein] + Acyl carrier protein + CO2  (cytosol)
   Genes: WP_092833497.1 or WP_092836450.1 or WP_092836783.1 or WP_092837231.1

29. 3-oxoacyl-[acyl-carrier-protein] reductase (n-C18:0), EC 1.1.1.100
   3-Oxooctadecanoyl-[acyl-carrier protein] + H+ + NADPH ⇌ (R)-3-Hydroxyoctadecanoyl-[acyl-carrier protein] + NADP+  (cytosol)
   Genes: WP_092835201.1 or WP_092835948.1 or WP_092836777.1 or WP_092838681.1 or WP_092839934.1 or WP_092842229.1

30. 3-hydroxyacyl-[acyl-carrier-protein] dehydratase (n-C18:0), EC 4.2.1.61
   (R)-3-Hydroxyoctadecanoyl-[acyl-carrier protein] → H2O + Trans-octadec-2-enoyl-[acyl-carrier protein]  (cytosol)
   Genes: WP_092833246.1 or WP_092836447.1

31. Enoyl-[acyl-carrier-protein] reductase (NADH) (n-C18:0), EC 1.3.1.9
   H+ + NADH + Trans-octadec-2-enoyl-[acyl-carrier protein] → NAD+ + Octadecanoyl-ACP (n-C18:0ACP)  (cytosol)
   Genes: WP_092837038.1

32. Enoyl-[acyl-carrier-protein] reductase (NADPH) (n-C18:0), EC 1.3.1.10
   H+ + NADPH + Trans-octadec-2-enoyl-[acyl-carrier protein] → NADP+ + Octadecanoyl-ACP (n-C18:0ACP)  (cytosol)
   Genes: WP_092836453.1 or WP_092837038.1

33. Acyl-[acyl-carrier-protein] synthetase (n-C14:0), EC 6.2.1.20
   Acyl carrier protein + ATP + Tetradecanoate (n-C14:0) → AMP + Myristoyl-ACP (n-C14:0ACP) + Diphosphate  (cytosol)
   Genes: WP_092833910.1

34. Acyl-[acyl-carrier-protein] synthetase  (n-C14:1), EC 6.2.1.20
   Acyl carrier protein + ATP + Tetradecenoate (n-C14:1) → AMP + Diphosphate + Cis-tetradec-7-enoyl-[acyl-carrier protein] (n-C14:1)  (cytosol)
   Genes: WP_092833910.1

35. 3-oxoacyl-[acyl-carrier-protein] synthase (n-C16:1), EC 2.3.1.41
   H+ + Malonyl-[acyl-carrier protein] + Cis-tetradec-7-enoyl-[acyl-carrier protein] (n-C14:1) → 3-oxo-cis-palm-9-eoyl-[acyl-carrier protein] + Acyl carrier protein + CO2  (cytosol)
   Genes: WP_092833497.1 or WP_092836450.1 or WP_092836783.1 or WP_092837231.1

36. 3-oxoacyl-[acyl-carrier-protein] reductase (n-C16:1), EC 1.1.1.100
   3-oxo-cis-palm-9-eoyl-[acyl-carrier protein] + H+ + NADPH → (R)-3-hydroxy-cis-palm-9-eoyl-[acyl-carrier protein] + NADP+  (cytosol)
   Genes: WP_092835201.1 or WP_092835948.1 or WP_092836777.1 or WP_092838681.1 or WP_092839934.1 or WP_092842229.1

37. 3-hydroxyacyl-[acyl-carrier-protein] dehydratase (n-C16:1), EC 4.2.1.61
   (R)-3-hydroxy-cis-palm-9-eoyl-[acyl-carrier protein] → H2O + Trans-3-cis-9-palmitoleoyl-[acyl-carrier protein]  (cytosol)
   Genes: WP_092833246.1 or WP_092836447.1

38. Enoyl-[acyl-carrier-protein] reductase (NADH) (n-C16:1), EC 1.3.1.9
   H+ + NADH + Trans-3-cis-9-palmitoleoyl-[acyl-carrier protein] → Cis-hexadec-9-enoyl-[acyl-carrier protein] (n-C16:1) + NAD+  (cytosol)
   Genes: WP_092837038.1

39. 3-oxoacyl-[acyl-carrier-protein] synthase (n-C18:1), EC 2.3.1.179
   H+ + Cis-hexadec-9-enoyl-[acyl-carrier protein] (n-C16:1) + Malonyl-[acyl-carrier protein] → 3-oxo-cis-vacc-11-enoyl-[acyl-carrier protein] + Acyl carrier protein + CO2  (cytosol)
   Genes: WP_092833497.1 or WP_092836450.1 or WP_092836783.1 or WP_092837231.1

40. 3-oxoacyl-[acyl-carrier-protein] reductase (n-C18:1), EC 1.1.1.100
   3-oxo-cis-vacc-11-enoyl-[acyl-carrier protein] + H+ + NADPH → (R)-3-hydroxy-cis-vacc-11-enoyl-[acyl-carrier protein] + NADP+  (cytosol)
   Genes: WP_092835201.1 or WP_092835948.1 or WP_092836777.1 or WP_092838681.1 or WP_092839934.1 or WP_092842229.1

41. 3-hydroxyacyl-[acyl-carrier-protein] dehydratase (n-C18:1), EC 4.2.1.61
   (R)-3-hydroxy-cis-vacc-11-enoyl-[acyl-carrier protein] → H2O + Trans-3-cis-11-vacceoyl-[acyl-carrier protein]  (cytosol)
   Genes: WP_092833246.1 or WP_092836447.1

42. Enoyl-[acyl-carrier-protein] reductase (NADH) (n-C18:1), EC 1.3.1.9
   H+ + NADH + Trans-3-cis-11-vacceoyl-[acyl-carrier protein] → NAD+ + Cis-octadec-11-enoyl-[acyl-carrier protein] (n-C18:1)  (cytosol)
   Genes: WP_092837038.1

43. Enoyl-[acyl-carrier-protein] reductase (NADPH) (n-C18:1), EC 1.3.1.10
   H+ + NADPH + Trans-3-cis-11-vacceoyl-[acyl-carrier protein] → NADP+ + Cis-octadec-11-enoyl-[acyl-carrier protein] (n-C18:1)  (cytosol)
   Genes: WP_092836453.1 or WP_092837038.1

44. Acyl-[acyl-carrier-protein] synthetase  (n-C16:0), EC 6.2.1.20
   Acyl carrier protein + ATP + Hexadecanoate (n-C16:0) → AMP + Palmitoyl-ACP (n-C16:0ACP) + Diphosphate  (cytosol)
   Genes: WP_092833910.1

45. Acyl-[acyl-carrier-protein] synthetase  (n-C16:1)
   Acyl carrier protein + ATP + Hexadecenoate (n-C16:1) → AMP + Cis-hexadec-9-enoyl-[acyl-carrier protein] (n-C16:1) + Diphosphate  (cytosol)
   Genes: WP_092833910.1

46. Acyl-[acyl-carrier-protein] synthetase  (n-C18:1)
   Acyl carrier protein + ATP + Octadecenoate (n-C18:1) → AMP + Cis-octadec-11-enoyl-[acyl-carrier protein] (n-C18:1) + Diphosphate  (cytosol)
   Genes: WP_092833910.1

47. Acyl-[acyl-carrier-protein] synthetase  (n-C18:0), EC 6.2.1.20
   Acyl carrier protein + ATP + Octadecanoate (n-C18:0) → AMP + Octadecanoyl-ACP (n-C18:0ACP) + Diphosphate  (cytosol)
   Genes: WP_092833910.1

48. Acyl-[acyl-carrier-protein] synthetase  (n-C12:0), EC 6.2.1.
   Acyl carrier protein + ATP + Dodecanoate (n-C12:0) → AMP + Dodecanoyl-ACP (n-C12:0ACP) + Diphosphate  (cytosol)
   Genes: WP_092833910.1

49. Acyl-[acyl-carrier-protein] synthetase  (n-C8:0), EC 6.2.1.
   Acyl carrier protein + ATP + Octanoate (n-C8:0) → AMP + Octanoyl-ACP (n-C8:0ACP) + Diphosphate  (cytosol)
   Genes: WP_092833910.1

50. Enoyl-[acyl-carrier-protein] reductase (NADPH) (n-C16:1), EC 1.3.1.10
   H+ + NADPH + Trans-3-cis-9-palmitoleoyl-[acyl-carrier protein] → Cis-hexadec-9-enoyl-[acyl-carrier protein] (n-C16:1) + NADP+  (cytosol)
   Genes: WP_092836453.1 or WP_092837038.1

51. Enoyl-[acyl-carrier-protein] reductase (NADPH) (n-C16:0), EC 1.3.1.10
   H+ + NADPH + Trans-Hexadec-2-enoyl-[acyl-carrier protein] → NADP+ + Palmitoyl-ACP (n-C16:0ACP)  (cytosol)
   Genes: WP_092836453.1 or WP_092837038.1

52. Enoyl-[acyl-carrier-protein] reductase (NADPH) (n-C14:0), EC 2.3.1.86
   H+ + NADPH + Trans-Tetradec-2-enoyl-[acyl-carrier protein] → Myristoyl-ACP (n-C14:0ACP) + NADP+  (cytosol)
   Genes: WP_092836453.1 or WP_092837038.1

53. Enoyl-[acyl-carrier-protein] reductase (NADPH) (n-C12:0), EC 2.3.1.86
   H+ + NADPH + Trans-Dodec-2-enoyl-[acyl-carrier protein] → Dodecanoyl-ACP (n-C12:0ACP) + NADP+  (cytosol)
   Genes: WP_092836453.1 or WP_092837038.1

54. Enoyl-[acyl-carrier-protein] reductase (NADPH) (n-C10:0), EC 2.3.1.86
   H+ + NADPH + Trans-Dec-2-enoyl-[acyl-carrier protein] → Decanoyl-ACP (n-C10:0ACP) + NADP+  (cytosol)
   Genes: WP_092836453.1 or WP_092837038.1

55. Trans-2-decenoyl-ACP isomerase
   Trans-Dec-2-enoyl-[acyl-carrier protein] ⇌ Cis-dec-3-enoyl-[acyl-carrier protein] (n-C10:1)  (cytosol)
   Genes: WP_092833246.1 or WP_092836447.1

56. 3-oxoacyl-[acyl-carrier-protein] synthase (n-C12:1), EC 2.3.1.41
   Cis-dec-3-enoyl-[acyl-carrier protein] (n-C10:1) + H+ + Malonyl-[acyl-carrier protein] → 3-oxo-cis-dodec-5-enoyl-[acyl-carrier protein] + Acyl carrier protein + CO2  (cytosol)
   Genes: WP_092833497.1 or WP_092836450.1 or WP_092836783.1 or WP_092837231.1

57. 3-oxoacyl-[acyl-carrier-protein] reductase (n-C12:1), EC 1.1.1.100
   3-oxo-cis-dodec-5-enoyl-[acyl-carrier protein] + H+ + NADPH → (R)-3-hydroxy-cis-dodec-5-enoyl-[acyl-carrier protein] + NADP+  (cytosol)
   Genes: WP_092835201.1 or WP_092835948.1 or WP_092836777.1 or WP_092838681.1 or WP_092839934.1 or WP_092842229.1

58. 3-hydroxyacyl-[acyl-carrier-protein] dehydratase (n-C12:1), EC 4.2.1.61
   (R)-3-hydroxy-cis-dodec-5-enoyl-[acyl-carrier protein] → H2O + Trans-3-cis-5-dodecenoyl-[acyl-carrier protein]  (cytosol)
   Genes: WP_092833246.1 or WP_092836447.1

59. Enoyl-[acyl-carrier-protein] reductase (NADH) (n-C12:1), EC 1.3.1.9
   H+ + NADH + Trans-3-cis-5-dodecenoyl-[acyl-carrier protein] → Cis-dodec-5-enoyl-[acyl-carrier protein] (n-C12:1) + NAD+  (cytosol)
   Genes: WP_092837038.1

60. 3-oxoacyl-[acyl-carrier-protein] synthase (n-C14:1), EC 2.3.1.41
   Cis-dodec-5-enoyl-[acyl-carrier protein] (n-C12:1) + H+ + Malonyl-[acyl-carrier protein] → 3-oxo-cis-myristol-7-eoyl-[acyl-carrier protein] + Acyl carrier protein + CO2  (cytosol)
   Genes: WP_092833497.1 or WP_092836450.1 or WP_092836783.1 or WP_092837231.1

61. 3-oxoacyl-[acyl-carrier-protein] reductase (n-C14:1), EC 1.1.1.100
   3-oxo-cis-myristol-7-eoyl-[acyl-carrier protein] + H+ + NADPH → (R)-3-hydroxy-cis-myristol-7-eoyl-[acyl-carrier protein] + NADP+  (cytosol)
   Genes: WP_092835201.1 or WP_092835948.1 or WP_092836777.1 or WP_092838681.1 or WP_092839934.1 or WP_092842229.1

62. 3-hydroxyacyl-[acyl-carrier-protein] dehydratase (n-C14:1), EC 4.2.1.61
   (R)-3-hydroxy-cis-myristol-7-eoyl-[acyl-carrier protein] → H2O + Trans-3-cis-7-myristoleoyl-[acyl-carrier protein]  (cytosol)
   Genes: WP_092833246.1 or WP_092836447.1

63. Enoyl-[acyl-carrier-protein] reductase (NADH) (n-C14:1), EC 1.3.1.9
   H+ + NADH + Trans-3-cis-7-myristoleoyl-[acyl-carrier protein] → NAD+ + Cis-tetradec-7-enoyl-[acyl-carrier protein] (n-C14:1)  (cytosol)
   Genes: WP_092837038.1

64. Enoyl-[acyl-carrier-protein] reductase (NADPH) (n-C14:1), EC 1.3.1.10
   H+ + NADPH + Trans-3-cis-7-myristoleoyl-[acyl-carrier protein] → NADP+ + Cis-tetradec-7-enoyl-[acyl-carrier protein] (n-C14:1)  (cytosol)
   Genes: WP_092836453.1 or WP_092837038.1

65. Enoyl-[acyl-carrier-protein] reductase (NADPH) (n-C12:1), EC 1.3.1.10
   H+ + NADPH + Trans-3-cis-5-dodecenoyl-[acyl-carrier protein] → Cis-dodec-5-enoyl-[acyl-carrier protein] (n-C12:1) + NADP+  (cytosol)
   Genes: WP_092836453.1 or WP_092837038.1

66. Enoyl-[acyl-carrier-protein] reductase (NADPH) (n-C8:0), EC 2.3.1.86
   H+ + NADPH + Trans-Oct-2-enoyl-[acyl-carrier protein] → NADP+ + Octanoyl-ACP (n-C8:0ACP)  (cytosol)
   Genes: WP_092836453.1 or WP_092837038.1

67. Enoyl-[acyl-carrier-protein] reductase (NADPH) (n-C6:0), EC 2.3.1.86
   H+ + NADPH + Trans-Hex-2-enoyl-[acyl-carrier protein] → Hexanoyl-ACP (n-C6:0ACP) + NADP+  (cytosol)
   Genes: WP_092836453.1 or WP_092837038.1

68. Enoyl-[acyl-carrier-protein] reductase (NADPH) (n-C4:0), EC 2.3.1.86
   But-2-enoyl-[acyl-carrier protein] + H+ + NADPH → Butyryl-ACP (n-C4:0ACP) + NADP+  (cytosol)
   Genes: WP_092836453.1 or WP_092837038.1

69. D-alanine-D-alanine ligase (reversible), EC 6.3.2.4
   2 D-Alanine + ATP ⇌ ADP + D-Alanyl-D-alanine + H+ + Phosphate  (cytosol)
   Genes: WP_092836570.1

70. UDP-N-acetylmuramoyl-L-alanyl-D-glutamyl-meso-2,6-diaminopimeloyl-D-alanyl-D-alanine synthetase, EC 6.3.2.10
   D-Alanyl-D-alanine + ATP + UDP-N-acetylmuramoyl-L-alanyl-D-gamma-glutamyl-meso-2,6-diaminopimelate → ADP + H+ + Phosphate + UDP-N-acetylmuramoyl-L-alanyl-D-glutamyl-meso-2,6-diaminopimeloyl-D-alanyl-D-alanine  (cytosol)
   Genes: WP_092836540.1

71. Phospho-N-acetylmuramoyl-pentapeptide-transferase (meso-2,6-diaminopimelate), EC 2.7.8.13
   Undecaprenyl phosphate + UDP-N-acetylmuramoyl-L-alanyl-D-glutamyl-meso-2,6-diaminopimeloyl-D-alanyl-D-alanine → Undecaprenyl-diphospho-N-acetylmuramoyl-L-alanyl-D-glutamyl-meso-2,6-diaminopimeloyl-D-alanyl-D-alanine + UMP  (cytosol)
   Genes: WP_092836543.1

72. UDP-N-acetylglucosamine-N-acetylmuramyl-(pentapeptide)pyrophosphoryl-undecaprenol N-acetylglucosamine transferase, EC 2.4.1.227
   UDP-N-acetyl-D-glucosamine + Undecaprenyl-diphospho-N-acetylmuramoyl-L-alanyl-D-glutamyl-meso-2,6-diaminopimeloyl-D-alanyl-D-alanine → H+ + Undecaprenyl-diphospho-N-acetylmuramoyl-(N-acetylglucosamine)-L-ala-D-glu-meso-2,6-diaminopimeloyl-D-ala-D-ala + UDP  (cytosol)
   Genes: WP_092836552.1

73. Ethanolamine ammonia-lyase, EC 4.3.1.7
   Ethanolamine → Acetaldehyde + Ammonium  (cytosol)

74. Fatty-acid-CoA ligase (decanoate transport via vectoral Co-A coupling)
   ATP [cytosol] + CoA [cytosol] + Decanoate (n-C10:0) [periplasm] + H+ [periplasm] → AMP [cytosol] + Decanoyl-CoA (n-C10:0CoA) [cytosol] + H+ [cytosol] + Diphosphate [cytosol]
   Genes: WP_092842118.1 or WP_092842285.1

75. Fatty-acid-CoA ligase (dodecanoate transport via vectoral Co-A coupling)
   ATP [cytosol] + CoA [cytosol] + Dodecanoate (n-C12:0) [periplasm] + H+ [periplasm] → AMP [cytosol] + Dodecanoyl-CoA (n-C12:0CoA) [cytosol] + H+ [cytosol] + Diphosphate [cytosol]
   Genes: WP_092842118.1 or WP_092842285.1

76. Fatty-acid-CoA ligase (tetradecanoate transport via vectoral Co-A coupling)
   ATP [cytosol] + CoA [cytosol] + H+ [periplasm] + Tetradecanoate (n-C14:0) [periplasm] → AMP [cytosol] + H+ [cytosol] + Diphosphate [cytosol] + Tetradecanoyl-CoA (n-C14:0CoA) [cytosol]
   Genes: WP_092842118.1 or WP_092842285.1

77. Fatty-acid-CoA ligase (tetradecenoate transport via vectoral Co-A coupling)
   ATP [cytosol] + CoA [cytosol] + H+ [periplasm] + Tetradecenoate (n-C14:1) [periplasm] → AMP [cytosol] + H+ [cytosol] + Diphosphate [cytosol] + Tetradecenoyl-CoA (n-C14:1CoA) [cytosol]
   Genes: WP_092842118.1

78. Fatty-acid-CoA ligase (hexadecanoate transport via vectoral Co-A coupling)
   ATP [cytosol] + CoA [cytosol] + H+ [periplasm] + Hexadecanoate (n-C16:0) [periplasm] → AMP [cytosol] + H+ [cytosol] + Palmitoyl-CoA (n-C16:0CoA) [cytosol] + Diphosphate [cytosol]
   Genes: WP_092842118.1 or WP_092842285.1

79. Fatty-acid-CoA ligase (hexadecenoate transport via vectoral Co-A coupling)
   ATP [cytosol] + CoA [cytosol] + H+ [periplasm] + Hexadecenoate (n-C16:1) [periplasm] → AMP [cytosol] + H+ [cytosol] + Hexadecenoyl-CoA (n-C16:1CoA) [cytosol] + Diphosphate [cytosol]
   Genes: WP_092842118.1

80. Fatty-acid-CoA ligase (octadecanoate transport via vectoral Co-A coupling)
   ATP [cytosol] + CoA [cytosol] + H+ [periplasm] + Octadecanoate (n-C18:0) [periplasm] → AMP [cytosol] + H+ [cytosol] + Diphosphate [cytosol] + Stearoyl-CoA (n-C18:0CoA) [cytosol]
   Genes: WP_092842118.1

81. Fatty-acid-CoA ligase (octadecenoate transport via vectoral Co-A coupling)
   ATP [cytosol] + CoA [cytosol] + H+ [periplasm] + Octadecenoate (n-C18:1) [periplasm] → AMP [cytosol] + H+ [cytosol] + Octadecenoyl-CoA (n-C18:1CoA) [cytosol] + Diphosphate [cytosol]
   Genes: WP_092842118.1

82. Fatty-acid-CoA ligase (hexanoate transport via vectoral Co-A coupling)
   ATP [cytosol] + CoA [cytosol] + H+ [periplasm] + Hexanoate (n-C6:0) [periplasm] → AMP [cytosol] + H+ [cytosol] + Hexanoyl-CoA (n-C6:0CoA) [cytosol] + Diphosphate [cytosol]
   Genes: WP_092842118.1 or WP_092842285.1

83. Fatty-acid-CoA ligase (octanoate transport via vectoral Co-A coupling)
   ATP [cytosol] + CoA [cytosol] + H+ [periplasm] + Octanoate (n-C8:0) [periplasm] → AMP [cytosol] + H+ [cytosol] + Octanoyl-CoA (n-C8:0CoA) [cytosol] + Diphosphate [cytosol]
   Genes: WP_092842118.1 or WP_092842285.1

84. Fatty-acid-CoA thioesterase (octanoate)
   H2O + Octanoyl-CoA (n-C8:0CoA) → CoA + H+ + Octanoate (n-C8:0)  (cytosol)

85. Glucosamine-1-phosphate N-acetyltransferase, EC 2.3.1.157
   Acetyl-CoA + D-Glucosamine 1-phosphate → N-Acetyl-D-glucosamine 1-phosphate + CoA + H+  (cytosol)
   Genes: WP_092833142.1 or WP_092834429.1

86. UDP-N-acetylglucosamine diphosphorylase, EC 2.7.7.23
   N-Acetyl-D-glucosamine 1-phosphate + H+ + UTP → Diphosphate + UDP-N-acetyl-D-glucosamine  (cytosol)
   Genes: WP_092833142.1 or WP_092834429.1

87. UDP-N-acetylglucosamine 1-carboxyvinyltransferase, EC 2.5.1.7
   Phosphoenolpyruvate + UDP-N-acetyl-D-glucosamine → Phosphate + UDP-N-acetyl-3-O-(1-carboxyvinyl)-D-glucosamine  (cytosol)
   Genes: WP_092840353.1

88. UDP-N-acetylenolpyruvoylglucosamine reductase, EC 1.3.1.98
   H+ + NADPH + UDP-N-acetyl-3-O-(1-carboxyvinyl)-D-glucosamine → NADP+ + UDP-N-acetylmuramate  (cytosol)
   Genes: WP_092836567.1

89. UDP-N-acetylmuramoyl-L-alanine synthetase, EC 6.3.2.8
   L-Alanine + ATP + UDP-N-acetylmuramate → ADP + H+ + Phosphate + UDP-N-acetylmuramoyl-L-alanine  (cytosol)
   Genes: WP_092836555.1

90. UDP-N-acetylmuramoyl-L-alanyl-D-glutamate synthetase, EC 6.3.2.9
   ATP + D-Glutamate + UDP-N-acetylmuramoyl-L-alanine → ADP + H+ + Phosphate + UDP-N-acetylmuramoyl-L-alanyl-D-glutamate  (cytosol)
   Genes: WP_092836546.1

91. UDP-N-acetylmuramoyl-L-alanyl-D-glutamyl-meso-2,6-diaminopimelate synthetase, EC 6.3.2.13
   Meso-2,6-Diaminoheptanedioate + ATP + UDP-N-acetylmuramoyl-L-alanyl-D-glutamate → ADP + H+ + Phosphate + UDP-N-acetylmuramoyl-L-alanyl-D-gamma-glutamyl-meso-2,6-diaminopimelate  (cytosol)
   Genes: WP_092836537.1

92. Alpha-D-glucose cytidylyltransferase, EC 2.7.7.33
   CTP + D-Glucose 1-phosphate + H+ ⇌ Diphosphate + CDP-glucose  (cytosol)

93. CDP glucose 4 6 dehydratase, EC 4.2.1.45
   CDP-glucose → H2O + CDP-4-dehydro-6-deoxy-D-glucose  (cytosol)

94. CDP 4 dehydro 6 deoxyglucose reductase
   H+ + NADH + CDP-4-dehydro-6-deoxy-D-glucose → H2O + NAD+ + CDP-4-dehydro-3-6-dideoxy-D-glucose  (cytosol)

95. CDP abequose synthase
   H+ + NADH + CDP-4-dehydro-3-6-dideoxy-D-glucose → NAD+ + CDP-abequose  (cytosol)

96. Abequosyl transferase
   CDP-abequose + Undecaprenyl diphosphate galactose-rhamnose-mannose → CDP + H+ + Undecaprenyl diphosphate galactose-rhamnose-mannose-abequose  (cytosol)

97. O-antigen Acetyl-Transferase
   Acetyl-CoA + Undecaprenyl diphosphate galactose-rhamnose-mannose-abequose → CoA + Undecaprenyl diphosphate galactose-rhamnose-mannose-abequose-acetyl  (cytosol)

98. Glucose-1-phosphate thymidylyltransferase, EC 2.7.7.24
   DTTP + D-Glucose 1-phosphate + H+ → DTDPglucose + Diphosphate  (cytosol)
   Genes: WP_092842244.1

99. DTDPglucose 4,6-dehydratase, EC 4.2.1.46
   DTDPglucose → DTDP-4-dehydro-6-deoxy-D-glucose + H2O  (cytosol)
   Genes: WP_092842060.1 or WP_092842246.1

100. DTDP-4-dehydrorhamnose 3,5-epimerase, EC 5.1.3.13
   DTDP-4-dehydro-6-deoxy-D-glucose → DTDP-4-dehydro-6-deoxy-L-mannose  (cytosol)
   Genes: WP_092842256.1

101. DTDP-4-dehydrorhamnose reductase, EC 1.1.1.133
   DTDP-4-dehydro-6-deoxy-L-mannose + H+ + NADPH → DTDP-L-rhamnose + NADP+  (cytosol)
   Genes: WP_092842245.1

102. Rhamnosyl transferase
   DTDP-L-rhamnose + Undecaprenyl diphosphate galactose → DTDP + H+ + Undecaprenyl diphosphate galactose-rhamnose  (cytosol)

103. Mannosyl transferase
   GDP-D-mannose + Undecaprenyl diphosphate galactose-rhamnose → GDP + H+ + Undecaprenyl diphosphate galactose-rhamnose-mannose  (cytosol)

104. UTP-glucose-1-phosphate uridylyltransferase (irreversible), EC 2.7.7.9
   D-Glucose 1-phosphate + H+ + UTP → Diphosphate + UDPglucose  (cytosol)
   Genes: WP_092834131.1

105. UDPglucose 6-dehydrogenase, EC 1.1.1.22
   H2O + 2 NAD+ + UDPglucose → 3 H+ + 2 NADH + UDP-D-glucuronate  (cytosol)
   Genes: WP_092838678.1

106. Glutamine-fructose-6-phosphate transaminase, EC 2.6.1.16
   D-Fructose 6-phosphate + L-Glutamine → D-Glucosamine 6-phosphate + L-Glutamate  (cytosol)
   Genes: WP_092833141.1 or WP_092835967.1

107. Phosphoglucosamine mutase, EC 5.4.2.10
   D-Glucosamine 1-phosphate ⇌ D-Glucosamine 6-phosphate  (cytosol)
   Genes: WP_092842249.1

108. Glutamate racemase, EC 5.1.1.3
   D-Glutamate ⇌ L-Glutamate  (cytosol)
   Genes: WP_092837338.1

109. Murein D,D-carboxypeptidase (murein5p3p) (periplasm), EC 3.4.16.4
   H2O + Two linked disacharide pentapeptide and tripeptide murein units (uncrosslinked, middle of chain) → D-Alanine + Two linked disacharide tetrapeptide and tripeptide murein units (uncrosslinked, middle of chain)  (extracellular space)
   Genes: WP_092838474.1

110. Myo-inositol 1-phosphatase, EC 3.1.3.25
   H2O + 1D-myo-Inositol 1-phosphate → Myo-Inositol + Phosphate  (cytosol)
   Genes: WP_092837401.1 or WP_092839141.1 or WP_092839519.1 or WP_092839852.1

111. Murein polymerizing transglycosylase
   2 Undecaprenyl-diphospho-N-acetylmuramoyl-(N-acetylglucosamine)-L-ala-D-glu-meso-2,6-diaminopimeloyl-D-ala-D-ala → 2 H+ + Two linked disacharide pentapeptide murein units (uncrosslinked, middle of chain) + 2 Undecaprenyl diphosphate  (extracellular space)
   Genes: WP_092840223.1

112. Murein crosslinking transpeptidase 1A:(A2pm->D-ala) (periplasm)
   Two linked disacharide pentapeptide murein units (uncrosslinked, middle of chain) → D-Alanine + Two disacharide linked murein units, pentapeptide crosslinked tetrapeptide (A2pm->D-ala) (middle of chain)  (extracellular space)
   Genes: WP_092840223.1

113. Murein D,D-carboxypeptidase (murein5px4p) (periplasm), EC 3.4.16.4
   H2O + Two disacharide linked murein units, pentapeptide crosslinked tetrapeptide (A2pm->D-ala) (middle of chain) → D-Alanine + Two disacharide linked murein units, tetrapeptide corsslinked tetrapeptide (A2pm->D-ala) (middle of chain)  (extracellular space)
   Genes: WP_092838474.1

114. Murein crosslinking transpeptidase 1B:(A2pm->A2pm) (periplasm)
   Two linked disacharide pentapeptide murein units (uncrosslinked, middle of chain) → D-Alanyl-D-alanine + Two disacharide linked murein units, pentapeptide corsslinked tripeptide (A2pm->A2pm) (middle of chain)  (extracellular space)
   Genes: WP_092840223.1

115. Murein D,D-carboxypeptidase (murein5p5p) (periplasm), EC 3.4.16.4
   H2O + Two linked disacharide pentapeptide murein units (uncrosslinked, middle of chain) → D-Alanine + Two linked disacharide pentapeptide and tetrapeptide murein units (uncrosslinked, middle of chain)  (extracellular space)
   Genes: WP_092838474.1

116. Murein D,D-carboxypeptidase (murein5p4p) (periplasm), EC 3.4.16.4
   H2O + Two linked disacharide pentapeptide and tetrapeptide murein units (uncrosslinked, middle of chain) → D-Alanine + Two linked disacharide tetrapeptide murein units (uncrosslinked, middle of chain)  (extracellular space)
   Genes: WP_092838474.1

117. Murein polymerizing transglycosylase 2 (three linked units)
   Two linked disacharide pentapeptide murein units (uncrosslinked, middle of chain) + Undecaprenyl-diphospho-N-acetylmuramoyl-(N-acetylglucosamine)-L-ala-D-glu-meso-2,6-diaminopimeloyl-D-ala-D-ala → H+ + Three linked disacharide pentapeptide murein units (uncrosslinked, middle of chain) + Undecaprenyl diphosphate  (extracellular space)
   Genes: WP_092840223.1

118. Murein crosslinking transpeptidase 1A:(A2pm->D-ala) (periplasm)
   Three linked disacharide pentapeptide murein units (uncrosslinked, middle of chain) → 2 D-Alanine + Three disacharide linked murein units (pentapeptide crosslinked tetrapeptide (A2pm->D-ala) tetrapeptide corsslinked tetrapeptide (A2pm->D-ala)) (middle of chain)  (extracellular space)
   Genes: WP_092840223.1

119. Murein D,D-carboxypeptidase (murein5px4px4p) (periplasm), EC 3.4.16.4
   H2O + Three disacharide linked murein units (pentapeptide crosslinked tetrapeptide (A2pm->D-ala) tetrapeptide corsslinked tetrapeptide (A2pm->D-ala)) (middle of chain) → D-Alanine + Three disacharide linked murein units (tetrapeptide crosslinked tetrapeptide (A2pm->D-ala) & tetrapeptide corsslinked tetrapeptide (A2pm->D-ala)) (middle of chain)  (extracellular space)
   Genes: WP_092838474.1

120. Undecaprenyl-diphosphatase (periplasm)
   H2O + Undecaprenyl diphosphate → H+ + Phosphate + Undecaprenyl phosphate  (extracellular space)
   Genes: WP_092835492.1

121. Undecaprenyl-diphosphatase
   H2O + Undecaprenyl diphosphate → H+ + Phosphate + Undecaprenyl phosphate  (cytosol)
   Genes: WP_092835492.1

122. Undecaprenol-phosphate galactosephosphotransferase
   2 H+ + Undecaprenyl phosphate + UDPgalactose → UMP + Undecaprenyl diphosphate galactose  (cytosol)

123. GDP-mannose phyrophosphatase, EC 3.6.1.21
   GDP-D-mannose + H2O → GMP + 2 H+ + D-Mannose 1-phosphate  (cytosol)

124. Mannose-1-phosphate guanylyltransferase (GDP), EC 2.7.7.22
   GDP + H+ + D-Mannose 1-phosphate → GDP-D-mannose + Phosphate  (cytosol)
   Genes: WP_092839780.1

Genes: WP_092833246.1, WP_092836447.1, WP_092835201.1, WP_092835948.1, WP_092836777.1, WP_092838681.1, WP_092839934.1, WP_092842229.1, WP_092833497.1, WP_092836450.1, WP_092836783.1, WP_092837231.1, WP_092833910.1, WP_092836570.1, WP_092837038.1, WP_092836453.1, WP_092842118.1, WP_092842285.1, WP_092833142.1, WP_092834429.1, WP_092842244.1, WP_092834131.1, WP_092833141.1, WP_092835967.1, WP_092837338.1, WP_092839780.1, WP_092840223.1, WP_092838474.1, WP_092837401.1, WP_092839141.1, WP_092839519.1, WP_092839852.1, WP_092836543.1, WP_092842249.1, WP_092842256.1, WP_092842245.1, WP_092842060.1, WP_092842246.1, WP_092836537.1, WP_092840353.1, WP_092836552.1, WP_092836546.1, WP_092836555.1, WP_092836567.1, WP_092835492.1, WP_092838678.1, WP_092836540.1